Glycolysis in Candidatus Kinetoplastidibacterium galati TCC219

Class: Carbohydrate degradation. Proteins placed by automatic annotation (unreviewed entries).

Sub-pathway: D-glyceraldehyde 3-phosphate and glycerone phosphate from D-glucose
Step 4 of 4: fructose-bisphosphate aldolase (EC 4.1.2.13). Genes: ST1E_0394 (M1MAC8)
  beta-D-fructose 1,6-bisphosphate = D-glyceraldehyde 3-phosphate + dihydroxyacetone phosphate [RHEA:14729]

Sub-pathway: D-glyceraldehyde 3-phosphate from glycerone phosphate
Step 1 of 1: triose-phosphate isomerase (EC 5.3.1.1). Genes: tpiA (ST1E_0888, M1MBJ3)
  D-glyceraldehyde 3-phosphate = dihydroxyacetone phosphate [RHEA:18585]

Sub-pathway: pyruvate from D-glyceraldehyde 3-phosphate
Step 2 of 5: phosphoglycerate kinase (EC 2.7.2.3). Genes: pgk (ST1E_0392, M1L8E0)
  (2R)-3-phosphoglycerate + ATP = (2R)-3-phospho-glyceroyl phosphate + ADP [RHEA:14801]
Step 3 of 5: phosphoglycerate mutase (2,3-diphosphoglycerate-dependent) (EC 5.4.2.11); phosphoglycerate mutase (2,3-diphosphoglycerate-independent) (EC 5.4.2.12). Genes: gpmA (ST1E_0066, M1LUW3)
  (2R)-2-phosphoglycerate = (2R)-3-phosphoglycerate [RHEA:15901]
Step 4 of 5: phosphopyruvate hydratase (EC 4.2.1.11). Genes: eno (ST1E_0792, M1MBA5)
  (2R)-2-phosphoglycerate = phosphoenolpyruvate + H2O [RHEA:10164]
